Organism: Solanum tuberosum
Source: MapMan bin assignment (Mercator4 v7, UniTato)

Genes assigned to this bin (1):
- Soltu.DM.10G003860

MapMan bin: 5 > 1 > 9 > 1 > 3
Identifier: 5.1.9.1.3
Parent bin: Lipid metabolism > fatty acid metabolism > fatty acid degradation > peroxisomal beta-oxidation
